S phase

Organism: Digitaria exilis
Source: Plant Reactome R-DEX-9675781; GO: mitotic S phase (GO:0000084)

Inferred computationally, by protein orthology, from the curated rice pathway; names of forms and residue numbers follow that pathway's proteins.

Part of: Mitosis
Sub-pathways:
- Synthesis of DNA

Participating genes (sub-pathways included) (62): Dexi1A01G0013700, Dexi1A01G0027750, Dexi1A01G0030250, Dexi1A01G0030620, Dexi1B01G0012890, Dexi1B01G0029140, Dexi1B01G0029500, Dexi2A01G0023550, Dexi2A01G0025830, Dexi2B01G0024430, Dexi3A01G0001430, Dexi3A01G0004530, Dexi3A01G0006580, Dexi3A01G0006960, Dexi3A01G0008600, Dexi3A01G0017740, Dexi3A01G0020740, Dexi3A01G0021060, Dexi3A01G0022090, Dexi3A01G0032340, Dexi3B01G0001560, Dexi3B01G0004580, Dexi3B01G0006550, Dexi3B01G0006950, Dexi3B01G0008770, Dexi3B01G0018150, Dexi3B01G0021620, Dexi3B01G0022800, Dexi3B01G0033830, Dexi5A01G0002620, Dexi5A01G0003010, Dexi5A01G0011080, Dexi5A01G0011170, Dexi5A01G0017040, Dexi5A01G0033560, Dexi5B01G0003050, Dexi5B01G0011450, Dexi5B01G0017380, Dexi5B01G0033770, Dexi7A01G0004490, Dexi7A01G0015900, Dexi7A01G0017010, Dexi7B01G0005390, Dexi7B01G0016600, Dexi7B01G0017630, Dexi8A01G0001450, Dexi8A01G0005800, Dexi8A01G0010050, Dexi8A01G0012880, Dexi8B01G0001330, Dexi8B01G0004970, Dexi8B01G0009000, Dexi8B01G0011590, Dexi9A01G0005740, Dexi9A01G0019850, Dexi9A01G0048340, Dexi9B01G0005470, Dexi9B01G0019710, Dexi9B01G0043860, Dexi9B01G0047740, DexiUA01G0011630, DexiUA01G0024390